# Cellular respiration > oxidative phosphorylation > alternative NAD(P)H dehydrogenase activities > mitochondrial uncoupling protein (PUMP)

Organism: Oryza brachyantha
Source: MapMan bin assignment (PLAZA 5.0)

Genes assigned to this bin (1):
- LOC102704463 (mitochondrial uncoupling protein 1-like)

Identifier: 2.4.2.3
Parent bin: Cellular respiration > oxidative phosphorylation > alternative NAD(P)H dehydrogenase activities
